Organism: Persicimonas caeni. Proteins placed by automatic annotation (unreviewed entries).

Sub-pathway: IMP from 5-formamido-1-(5-phospho-D-ribosyl)imidazole-4-carboxamide
Step 1 of 1: IMP cyclohydrolase (EC 3.5.4.10); phosphoribosylaminoimidazolecarboxamide formyltransferase (EC 2.1.2.3). Genes: purH (FIV42_22055, A0A4Y6PYM4)
  IMP + H2O = 5-formamido-1-(5-phospho-D-ribosyl)imidazole-4-carboxamide [RHEA:18445]
  (6R)-10-formyltetrahydrofolate + 5-amino-1-(5-phospho-beta-D-ribosyl)imidazole-4-carboxamide = 5-formamido-1-(5-phospho-D-ribosyl)imidazole-4-carboxamide + (6S)-5,6,7,8-tetrahydrofolate [RHEA:22192]

Sub-pathway: N(1)-(5-phospho-D-ribosyl)glycinamide from 5-phospho-alpha-D-ribose 1-diphosphate
Step 1 of 2: amidophosphoribosyltransferase (EC 2.4.2.14). Genes: purF (FIV42_27325, A0A4Y6Q1A2)
  5-phospho-beta-D-ribosylamine + L-glutamate + diphosphate = 5-phospho-alpha-D-ribose 1-diphosphate + L-glutamine + H2O [RHEA:14905]
Step 2 of 2: phosphoribosylamine--glycine ligase (EC 6.3.4.13). Genes: purD (FIV42_22060, A0A4Y6PYE4)
  5-phospho-beta-D-ribosylamine + glycine + ATP = N(1)-(5-phospho-beta-D-ribosyl)glycinamide + ADP + phosphate + H(+) [RHEA:17453]

Sub-pathway: N(2)-formyl-N(1)-(5-phospho-D-ribosyl)glycinamide from N(1)-(5-phospho-D-ribosyl)glycinamide (10-formyl THF route)
Step 1 of 1: phosphoribosylglycinamide formyltransferase 1 (EC 2.1.2.2). Genes: purN (FIV42_07810, A0A4Y6PR95)
  N(1)-(5-phospho-beta-D-ribosyl)glycinamide + (6R)-10-formyltetrahydrofolate = N(2)-formyl-N(1)-(5-phospho-beta-D-ribosyl)glycinamide + (6S)-5,6,7,8-tetrahydrofolate + H(+) [RHEA:15053]

Sub-pathway: N(2)-formyl-N(1)-(5-phospho-D-ribosyl)glycinamide from N(1)-(5-phospho-D-ribosyl)glycinamide (formate route)
Step 1 of 1: phosphoribosylglycinamide formyltransferase 2 (EC 6.3.1.21). Genes: purT (FIV42_27630, A0A4Y6Q1C2)
  N(1)-(5-phospho-beta-D-ribosyl)glycinamide + formate + ATP = N(2)-formyl-N(1)-(5-phospho-beta-D-ribosyl)glycinamide + ADP + phosphate + H(+) [RHEA:24829]

Sub-pathway: 5-amino-1-(5-phospho-D-ribosyl)imidazole from N(2)-formyl-N(1)-(5-phospho-D-ribosyl)glycinamide
Step 1 of 2: phosphoribosylformylglycinamidine synthase (EC 6.3.5.3). Genes: purL (FIV42_00200, A0A4Y6PLL1), purS (FIV42_00210, A0A4Y6PLM6)
  N(2)-formyl-N(1)-(5-phospho-beta-D-ribosyl)glycinamide + L-glutamine + ATP + H2O = 2-formamido-N(1)-(5-O-phospho-beta-D-ribosyl)acetamidine + L-glutamate + ADP + phosphate + H(+) [RHEA:17129]
Step 1 of 2: phosphoribosylformylglycinamidine synthase (EC 6.3.5.3); glutaminase (EC 3.5.1.2). Genes: purQ (FIV42_00205, A0A4Y6PN27)
  N(2)-formyl-N(1)-(5-phospho-beta-D-ribosyl)glycinamide + L-glutamine + ATP + H2O = 2-formamido-N(1)-(5-O-phospho-beta-D-ribosyl)acetamidine + L-glutamate + ADP + phosphate + H(+) [RHEA:17129]
  L-glutamine + H2O = L-glutamate + NH4(+) [RHEA:15889]
Step 2 of 2: phosphoribosylformylglycinamidine cyclo-ligase (EC 6.3.3.1). Genes: purM (FIV42_28355, A0A4Y6Q3D5)
  2-formamido-N(1)-(5-O-phospho-beta-D-ribosyl)acetamidine + ATP = 5-amino-1-(5-phospho-beta-D-ribosyl)imidazole + ADP + phosphate + H(+) [RHEA:23032]

Sub-pathway: 5-amino-1-(5-phospho-D-ribosyl)imidazole-4-carboxylate from 5-amino-1-(5-phospho-D-ribosyl)imidazole (N5-CAIR route)
Step 1 of 2: 5-(carboxyamino)imidazole ribonucleotide synthase (EC 6.3.4.18). Genes: purK (FIV42_06475, A0A4Y6Q3X6)
  5-amino-1-(5-phospho-beta-D-ribosyl)imidazole + hydrogencarbonate + ATP = 5-carboxyamino-1-(5-phospho-D-ribosyl)imidazole + ADP + phosphate + 2 H(+) [RHEA:19317]
Step 2 of 2: 5-(carboxyamino)imidazole ribonucleotide mutase (EC 5.4.99.18). Genes: purE (FIV42_06470, A0A4Y6PQK9)
  5-carboxyamino-1-(5-phospho-D-ribosyl)imidazole + H(+) = 5-amino-1-(5-phospho-D-ribosyl)imidazole-4-carboxylate [RHEA:13193]

Sub-pathway: 5-amino-1-(5-phospho-D-ribosyl)imidazole-4-carboxamide from 5-amino-1-(5-phospho-D-ribosyl)imidazole-4-carboxylate
Step 1 of 2: phosphoribosylaminoimidazolesuccinocarboxamide synthase (EC 6.3.2.6). Genes: purC (FIV42_00215, A0A4Y6PMF0)
  5-amino-1-(5-phospho-D-ribosyl)imidazole-4-carboxylate + L-aspartate + ATP = (2S)-2-[5-amino-1-(5-phospho-beta-D-ribosyl)imidazole-4-carboxamido]succinate + ADP + phosphate + 2 H(+) [RHEA:22628]
Step 2 of 2: adenylosuccinate lyase (EC 4.3.2.2). Genes: FIV42_00220 (A0A4Y6PLQ9)
  N(6)-(1,2-dicarboxyethyl)-AMP = fumarate + AMP [RHEA:16853]
  (2S)-2-[5-amino-1-(5-phospho-beta-D-ribosyl)imidazole-4-carboxamido]succinate = 5-amino-1-(5-phospho-beta-D-ribosyl)imidazole-4-carboxamide + fumarate [RHEA:23920]

Pathway: IMP biosynthesis via de novo pathway (purine metabolism) in Persicimonas caeni.
